Glycine biosynthesis in Mycobacterium aquaticum

Class: Amino-acid biosynthesis. Proteins placed by automatic annotation (unreviewed entries).

Sub-pathway: glycine from L-serine
Step 1 of 1: glycine hydroxymethyltransferase (EC 2.1.2.1). Genes: glyA (BST13_18025, A0A1X0AWL0), glyA (BST13_14555, A0A1X0AZE2), glyA (BST13_09990, A0A1X0B3U0), glyA (BST13_02885, A0A1X0BBL9)
  (6R)-5,10-methylene-5,6,7,8-tetrahydrofolate + glycine + H2O = (6S)-5,6,7,8-tetrahydrofolate + L-serine [RHEA:15481]
